Thiamine diphosphate biosynthesis in Mycobacterium nonchromogenicum

Class: Cofactor biosynthesis. Proteins placed by automatic annotation (unreviewed entries).

Sub-pathway: 4-amino-2-methyl-5-diphosphomethylpyrimidine from 5-amino-1-(5-phospho-D-ribosyl)imidazole
Step 2 of 3: hydroxymethylpyrimidine kinase (EC 2.7.1.49); phosphooxymethylpyrimidine kinase (EC 2.7.4.7). Genes: AWC18_06025 (A0A1X1ZHR8)
  4-amino-5-hydroxymethyl-2-methylpyrimidine + ATP = 4-amino-2-methyl-5-(phosphooxymethyl)pyrimidine + ADP + H(+) [RHEA:23096]
  4-amino-2-methyl-5-(phosphooxymethyl)pyrimidine + ATP = 4-amino-2-methyl-5-(diphosphooxymethyl)pyrimidine + ADP [RHEA:19893]

Sub-pathway: thiamine phosphate from 4-amino-2-methyl-5-diphosphomethylpyrimidine and 4-methyl-5-(2-phosphoethyl)-thiazole
Step 1 of 1: thiamine phosphate synthase (EC 2.5.1.3). Genes: thiE (AWC18_05970, A0A1X1ZHJ4)
  2-(2-carboxy-4-methylthiazol-5-yl)ethyl phosphate + 4-amino-2-methyl-5-(diphosphooxymethyl)pyrimidine + 2 H(+) = thiamine phosphate + CO2 + diphosphate [RHEA:47848]
  4-methyl-5-(2-phosphooxyethyl)-thiazole + 4-amino-2-methyl-5-(diphosphooxymethyl)pyrimidine + H(+) = thiamine phosphate + diphosphate [RHEA:22328]
  2-[(2R,5Z)-2-carboxy-4-methylthiazol-5(2H)-ylidene]ethyl phosphate + 4-amino-2-methyl-5-(diphosphooxymethyl)pyrimidine + 2 H(+) = thiamine phosphate + CO2 + diphosphate [RHEA:47844]

Sub-pathway: thiamine diphosphate from thiamine phosphate
Step 1 of 1: thiamine-phosphate kinase (EC 2.7.4.16). Genes: thiL (AWC18_10760, A0A1X1ZB59)
  thiamine phosphate + ATP = thiamine diphosphate + ADP [RHEA:15913]

Not placed at a step:
Member: glycine oxidase (EC 1.4.3.19). Genes: AWC18_05975 (A0A1X1ZHH8)
  glycine + O2 + H2O = glyoxylate + H2O2 + NH4(+) [RHEA:11532]
Member: phosphomethylpyrimidine synthase (EC 4.1.99.17). Genes: thiC (AWC18_06030, A0A1X1ZIA1)
  5-amino-1-(5-phospho-beta-D-ribosyl)imidazole + S-adenosyl-L-methionine = 4-amino-2-methyl-5-(phosphooxymethyl)pyrimidine + CO + 5'-deoxyadenosine + formate + L-methionine + 3 H(+) [RHEA:24840]
Member: thiazole synthase (EC 2.8.1.10). Genes: thiG (AWC18_05985, A0A1X1ZI03)
  [ThiS sulfur-carrier protein]-C-terminal-Gly-aminoethanethioate + 2-iminoacetate + 1-deoxy-D-xylulose 5-phosphate = [ThiS sulfur-carrier protein]-C-terminal Gly-Gly + 2-[(2R,5Z)-2-carboxy-4-methylthiazol-5(2H)-ylidene]ethyl phosphate + 2 H2O + H(+) [RHEA:26297]
Member: aminopyrimidine aminohydrolase (EC 3.5.99.2). Genes: AWC18_11015 (A0A1X1ZBK8)
  4-amino-5-aminomethyl-2-methylpyrimidine + H2O = 4-amino-5-hydroxymethyl-2-methylpyrimidine + NH4(+) [RHEA:31799]
  thiamine + H2O = 5-(2-hydroxyethyl)-4-methylthiazole + 4-amino-5-hydroxymethyl-2-methylpyrimidine + H(+) [RHEA:17509]
